One subsystem of Path2Models BMID000000142098, a genome-scale metabolic model of Mycobacterium liflandii (strain 128FXT): 45 reactions and 30 genes.
The model assigns no subsystems; reactions are grouped by the KEGG pathway of their KEGG reaction, so a group may be only a fragment of its pathway. Arrows are two-way because the pipeline did not curate directions.

reaction | equation | compartment | EC | gene rule | PMID
protoheme IX farnesyltransferase | H2O + heme b + Farnesyl diphosphate <-> diphosphate(3-) + ferroheme o | intracellular | 2.5.1.- | MULP_02698 | -
R07412 | ferroheme o <-> heme a | intracellular | - | MULP_03352 | -
L-glutamate:tRNA(Glu) ligase (AMP-forming) | ATP + L-glutamate + tRNA(Glu) <-> diphosphate(3-) + AMP + L-glutamyl-tRNA(Glu) | intracellular | 6.1.1.17, 6.1.1.24 | MULP_01872 | -
L-glutamate-semialdehyde: NADP+ oxidoreductase(L-glutamyl-tRNA(Glu)-forming) | H(+) + NADPH + L-glutamyl-tRNA(Glu) <-> (S)-4-amino-5-oxopentanoic acid zwitterion + NADP(+) + tRNA(Glu) | intracellular | 1.2.1.70 | MULP_00874 | -
(S)-4-Amino-5-oxopentanoate 4,5-aminomutase | 5-aminolevulinate <-> (S)-4-amino-5-oxopentanoic acid zwitterion | intracellular | 5.4.3.8 | MULP_00898 | -
R05812 | H(+) + cobalt-precorrin-6A + NADPH <-> NADP(+) + cobalt-dihydro-precorrin 6 | intracellular | 1.3.1.54 | MULP_02756 | -
precorrin-6Y:NADP+ oxidoreductase | H(+) + H(+) + precorrin-6A + NADPH <-> NADP(+) + precorrin-6B | intracellular | 1.3.1.54 | MULP_02756 | -
S-Adenosyl-L-methionine:1-precorrin-6Y C5,15-methyltransferase (C-12-decarboxylating) | 2 H(+) + CO(2) + precorrin-8X(7-) + 2 S-adenosyl-L-homocysteine <-> 2 S-adenosyl-L-methionine + precorrin-6B | intracellular | 2.1.1.132 | MULP_02754 | -
coproporphyrinogen-III:S-adenosyl-L-methionine oxidoreductase(decarboxylating) | 2 CO(2) + 2 5'-deoxyadenosine + protoporphyrinogen(2-) + 2 L-methionine zwitterion <-> 2 S-adenosyl-L-methionine + coproporphyrinogen III(4-) | intracellular | 1.3.99.22 | MULP_03959 | -
S-adenosyl-L-methionine:uroporphyrin-III C-methyltransferase | H(+) + 2 S-adenosyl-L-homocysteine + dihydrosirohydrochlorin <-> 2 S-adenosyl-L-methionine + uroporphyrinogen III(8-) | intracellular | 2.1.1.107 | MULP_00872 or MULP_02055 | -
S-adenosyl-L-methionine:cobalt-factor-II C20-methyltransferase | H(+) + S-adenosyl-L-homocysteine + cobalt-factor III <-> S-adenosyl-L-methionine + cobalt-sirohydrochlorin | intracellular | 2.1.1.151 | MULP_02764 | -
R05809 | S-adenosyl-L-homocysteine + cobalt-precorrin 4 <-> S-adenosyl-L-methionine + cobalt-precorrin 3 | intracellular | 2.1.1.131 | MULP_02764 | -
cobalt-precorrin-4 methyltransferase | H(+) + S-adenosyl-L-homocysteine + cobalt-precorrin 5 <-> S-adenosyl-L-methionine + cobalt-precorrin 4 | intracellular | 2.1.1.133 | MULP_02755 | -
S-adenosyl-L-methionine:precorrin-4 C20-methyltransferase | H(+) + precorrin-3A(7-) + S-adenosyl-L-homocysteine <-> S-adenosyl-L-methionine + dihydrosirohydrochlorin | intracellular | 2.1.1.130 | MULP_02764 | -
S-adenosyl-L-methionine:precorrin-3B C17-methyltransferase | 2 H(+) + precorrin-4(8-) + S-adenosyl-L-homocysteine <-> precorrin-3B(7-) + S-adenosyl-L-methionine | intracellular | 2.1.1.131 | MULP_02764 | -
S-adenosyl-L-methionine:precorrin-4 C11 methyltransferase | H(+) + precorrin-5(8-) + S-adenosyl-L-homocysteine <-> precorrin-4(8-) + S-adenosyl-L-methionine | intracellular | 2.1.1.133 | MULP_02755 | -
R05219 | 2 H(+) + precorrin-6A + S-adenosyl-L-homocysteine + acetate <-> precorrin-5(8-) + S-adenosyl-L-methionine + H2O | intracellular | 2.1.1.152 | MULP_04780 | -
S-Adenosyl-L-methionine:uroporphyrin-III C-methyltransferase | H(+) + NADH(2-) + sirohydrochlorin <-> NAD(+) + dihydrosirohydrochlorin | intracellular | 1.3.1.76, 2.1.1.107 | MULP_02055 | -
Uroporphyrinogen-III carboxy-lyase | 4 H(+) + uroporphyrinogen III(8-) <-> 4 CO(2) + coproporphyrinogen III(4-) | intracellular | 4.1.1.37 | MULP_02212 | -
Uroporphyrinogen I carboxy-lyase | 4 H(+) + uroporphyrinogen I <-> 4 CO(2) + coproporphyrinogen I | intracellular | 4.1.1.37 | MULP_02212 | -
Coproporphyrinogen:oxygen oxidoreductase(decarboxylating) | 2 H(+) + dioxygen + coproporphyrinogen III(4-) <-> 2 CO(2) + 2 H2O + protoporphyrinogen(2-) | intracellular | 1.3.3.3 | MULP_03959 | -
protoporphyrinogen-IX:oxygen oxidoreductase | 3 hydrogen peroxide + Protoporphyrin <-> protoporphyrinogen(2-) + 3 dioxygen | intracellular | 1.3.3.4 | MULP_02213 | -
protoporphyrinogen IX:menaquinone oxidoreductase | Protoporphyrin + 3 Menaquinol <-> protoporphyrinogen(2-) + 3 Menaquinone | intracellular | 1.3.5.3 | MULP_02213 | -
Hydroxymethylbilane hydro-lyase(cyclizing) | H2O + uroporphyrinogen III(8-) <-> preuroporphyrinogen(8-) | intracellular | 4.2.1.75 | MULP_00523 or MULP_00872 | -
porphobilinogen:(4-[2-carboxyethyl]-3-[carboxymethyl]pyrrol-2-yl)methyltransferase (hydrolysing) | H2O + 4 porphobilinogen(1-) <-> 4 NH4(+) + preuroporphyrinogen(8-) | intracellular | 2.5.1.61, 4.2.1.24, 4.3.1.8 | MULP_00873 | -
R05222 | H(+) + GTP + adenosylcobinamide phosphate(1-) <-> diphosphate(3-) + adenosylcobinamide-GDP | intracellular | 2.7.7.62 | MULP_03483 | -
R05223 | H(+) + GMP(3-) + adenosylcobalamin <-> adenosylcobinamide-GDP + alpha-ribazole | intracellular | 2.7.8.26 | MULP_03485 | -
protoheme ferro-lyase (protoporphyrin-forming) | 2 H(+) + heme b <-> Fe(2+) + Protoporphyrin | intracellular | 4.99.1.1 | MULP_03317 | -
S-Adenosyl-L-methionine:uroporphyrin-III C-methyltransferase | H(+) + 2 H(+) + siroheme <-> Fe(2+) + sirohydrochlorin | intracellular | 4.99.1.4 | MULP_02055 | -
Magnesium-protoporphyrin IX chelatase | H2O + ATP + Mg(2+) + Protoporphyrin <-> 3 H(+) + ADP + phosphate + Mg-protoporphyrin | intracellular | 6.6.1.1 | MULP_02052 or MULP_04756 | -
5-aminolevulinate hydro-lyase (adding 5-aminolevulinate and cyclizing; porphobilinogen-forming) | H(+) + 2 H2O + porphobilinogen(1-) <-> 2 5-aminolevulinate | intracellular | 4.2.1.24 | MULP_00871 | -
Precorrin 8X 11,12-methylmutase | H(+) + precorrin-8X(7-) <-> hydrogenobyrinate | intracellular | 5.4.1.2 | MULP_02765 | -
R05224 | 2 H2O + 2 ATP + 2 L-glutamine zwitterion + hydrogenobyrinate <-> 2 H(+) + 2 ADP + 2 L-glutamate + 2 phosphate + hydrogenobyrinate a,c-diamide | intracellular | 6.3.5.9 | MULP_02054 | -
cobyrinate:L-glutamine amido-ligase (ADP-forming) | 2 H(+) + 2 ADP + 2 L-glutamate + 2 phosphate + cob(II)yrinic acid a,c diamide(4-) <-> cob(II)yrinate(6-) + 2 H2O + 2 ATP + 2 L-glutamine zwitterion | intracellular | 6.3.5.11 | MULP_02054 | -
R05814 | cob(II)yrinate(6-) <-> cobalt-precorrin-8X | intracellular | 5.4.1.2 | MULP_02765 | -
R05225 | 4 H(+) + 4 ADP + adenosylcobyrate + 4 L-glutamate + 4 phosphate <-> adenosylcob(III)yrinate a,c-diamide + 4 H2O + 4 ATP + 4 L-glutamine zwitterion | intracellular | 6.3.5.10 | MULP_04080 | -
ATP:cob(I)yrinic acid-a,c-diamide Cobeta-adenosyltransferase | H(+) + ATP + Cob(I)yrinate a,c diamide <-> adenosylcob(III)yrinate a,c-diamide + triphosphate(4-) | intracellular | 2.5.1.17 | MULP_02053 | -
ATP:cobinamide Cobeta-adenosyltransferase | H(+) + cob(I)inamide + ATP <-> triphosphate(4-) + adenosylcobinamide | intracellular | 2.5.1.17 | MULP_02053 | -
R05221 | H(+) + ADP + adenosylcobinamide phosphate(1-) <-> ATP + adenosylcobinamide | intracellular | 2.7.1.156 | MULP_03483 | -
R06558 | H(+) + GTP + adenosylcobinamide <-> H(+) + GDP(2-) + adenosylcobinamide phosphate(1-) | intracellular | 2.7.1.156 | MULP_03483 | -
adenosylcobyric acid:(R)-1-aminopropan-2-yl phosphate ligase | H(+) + ADP + adenosylcobinamide phosphate(1-) + phosphate <-> (R)-1-ammoniopropan-2-yl phosphate(1-) + ATP + adenosylcobyrate | intracellular | 6.3.1.10 | MULP_03545 | -
adenosylcobyric acid:(R)-1-aminopropan-2-ol ligase (ADP-forming) | H(+) + adenosylcobinamide + ADP + phosphate <-> (2R)-2-hydroxypropylammonium + ATP + adenosylcobyrate | intracellular | 6.3.1.10 | MULP_03545 | -
adenosylcobinamide amidohydrolase | H2O + adenosylcobinamide <-> (2R)-2-hydroxypropylammonium + adenosylcobyrate | intracellular | 3.5.1.90 | MULP_03545 | -
hydrogenobyrinic-acid-a,c-diamide:cobalt cobalt-ligase (ADP-forming) | H2O + ATP + Co(2+) + hydrogenobyrinate a,c-diamide <-> 3 H(+) + ADP + phosphate + cob(II)yrinic acid a,c diamide(4-) | intracellular | 6.6.1.2 | MULP_02773 | -
Nicotinate-nucleotide:dimethylbenzimidazole phospho-D-ribosyltransferase | H(+) + alpha-ribazole 5'-phosphate(2-) + nicotinate <-> 5,6-dimethylbenzimidazole + nicotinate beta-D-ribonucleotide | intracellular | 2.4.2.21 | MULP_03484 | -

Subsystem: Porphyrin and chlorophyll metabolism